# Carbohydrate metabolism > sucrose metabolism > degradation > invertase activities

Organism: Brachypodium distachyon
Source: MapMan bin assignment (PLAZA 5.0)

Carbohydrate metabolism > sucrose metabolism > degradation > invertase activities > acid beta-fructofuranosidase (CWIN) (7):
- LOC100838494 (beta-fructofuranosidase, insoluble isoenzyme 4)
- LOC100837729 (beta-fructofuranosidase, insoluble isoenzyme 3)
- LOC100826413 (beta-fructofuranosidase, insoluble isoenzyme 3)
- LOC100821731 (beta-fructofuranosidase, insoluble isoenzyme 1)
- LOC100838542 (beta-fructofuranosidase, insoluble isoenzyme 2)
- LOC100830484 (beta-fructofuranosidase, insoluble isoenzyme 7)
- LOC100829891 (beta-fructofuranosidase, insoluble isoenzyme 4)

Carbohydrate metabolism > sucrose metabolism > degradation > invertase activities > acid beta-fructofuranosidase (VIN) (3):
- LOC100839920 (sucrose:sucrose 1-fructosyltransferase)
- LOC100840787 (sucrose:sucrose 1-fructosyltransferase)
- LOC100845254 (beta-fructofuranosidase 1)

Carbohydrate metabolism > sucrose metabolism > degradation > invertase activities > alkaline sucrose-specific invertase (CIN) (8):
LOC100842899, LOC100833452, LOC100842262, LOC100833137, LOC100823914, LOC100824983, Bradi3g02556, LOC100833103

Identifier: 3.1.4.1
Parent bin: Carbohydrate metabolism > sucrose metabolism > degradation
Child terms with annotated genes: Carbohydrate metabolism > sucrose metabolism > degradation > invertase activities > acid beta-fructofuranosidase (CWIN) (7); Carbohydrate metabolism > sucrose metabolism > degradation > invertase activities > acid beta-fructofuranosidase (VIN) (3); Carbohydrate metabolism > sucrose metabolism > degradation > invertase activities > alkaline sucrose-specific invertase (CIN) (8)
